Amino acid metabolism > biosynthesis > shikimate family > phenylalanine and tyrosine > prephenate aminotransferase (PPA-AT)
Schrenkiella parvula, MapMan bin assignment (PLAZA 5.0)

Identifier: 4.1.5.2.2
Parent bin: Amino acid metabolism > biosynthesis > shikimate family > phenylalanine and tyrosine

Genes assigned to this bin (1):
- Sp4g01300
